Mycolic acid biosynthesis in Nonomuraea pusilla

Class: Lipid metabolism. Proteins placed by automatic annotation (unreviewed entries).

Member: enoyl-[acyl-carrier-protein] reductase (NADH) (EC 1.3.1.9). Genes: SAMN05660976_03846 (A0A1H7UKJ6)
  a 2,3-saturated acyl-[ACP] + NAD(+) = a (2E)-enoyl-[ACP] + NADH + H(+) [RHEA:10240]
